Lipoate biosynthesis in Aureibaculum algae 10Alg 115

Genome GCF_006065315.1 (Bacteroidota); 3 of 3 orthologous groups present.

- LipA, Lipoate synthase (COG0320; EC 2.8.1.8): FF125_RS05870 (WP_117885286.1, 288 aa)
- LipB, Lipoate-protein ligase B (COG0321; EC 2.3.1.181): FF125_RS15085 (WP_138950539.1, 240 aa)
- LplA, Lipoate-protein ligase A (COG0095; EC 6.3.1.20): FF125_RS20435 (WP_138951907.1, 332 aa)
